EMBL GEMs Cellulomonas carbonis T26: Valine, leucine, and isoleucine metabolism
Organism: Cellulomonas carbonis T26
18 reactions and 15 genes.
The model file names no subsystems; reactions are grouped by the subsystem or pathway that their identifiers have in BiGG, VMH, KEGG or MetaCyc, so a group may be only a fragment of its pathway.

1. 3-hydroxyisobutyryl-CoA hydrolase, EC 3.1.2.4
   H2O + (S)-3-Hydroxyisobutyryl-CoA → CoA + H+ + 3-Hydroxy-2-methylpropanoate  (cytosol)

2. 3-hydroxyisobutyrate dehydrogenase, EC 1.1.1.35
   NAD+ + 3-Hydroxy-2-methylpropanoate → H+ + NADH + (S)-Methylmalonate semialdehyde  (cytosol)

3. Acetolactate synthase, EC 2.2.1.6
   H+ + 2 Pyruvate → (S)-2-Acetolactate + CO2  (cytosol)
   Genes: WP_043605354.1 and WP_043605357.1

4. Ketol-acid reductoisomerase (2,3-dihydroxy-3-methylbutanoate), EC 1.1.1.86
   (R)-2,3-Dihydroxy-3-methylbutanoate + NADP+ ⇌ (S)-2-Acetolactate + H+ + NADPH  (cytosol)
   Genes: WP_043605351.1

5. Acyl CoA dehydrogenase  isobutyryl CoA, EC 1.3.99.2
   O2 + 2 Isobutyryl-CoA → 2 H2O + 2 2-Methylprop-2-enoyl-CoA  (cytosol)
   Genes: WP_043608383.1

6. Dihydroxy-acid dehydratase (2,3-dihydroxy-3-methylbutanoate), EC 4.2.1.9
   (R)-2,3-Dihydroxy-3-methylbutanoate → 3-Methyl-2-oxobutanoate + H2O  (cytosol)
   Genes: WP_043602229.1 or WP_052426122.1

7. 2-isopropylmalate synthase, EC 2.3.3.13
   3-Methyl-2-oxobutanoate + Acetyl-CoA + H2O → 3-Carboxy-3-hydroxy-4-methylpentanoate + CoA + H+  (cytosol)
   Genes: WP_043603904.1 or WP_043605346.1

8. 2-isopropylmalate hydratase, EC 4.2.1.33
   2-Isopropylmaleate + H2O ⇌ 3-Carboxy-3-hydroxy-4-methylpentanoate  (cytosol)
   Genes: WP_043607544.1 and WP_043607545.1

9. Valine transaminase, EC 2.6.1.6
   2-Oxoglutarate + L-Valine ⇌ 3-Methyl-2-oxobutanoate + L-Glutamate  (cytosol)
   Genes: WP_043605349.1 or WP_081978440.1

10. Isoleucine transaminase, EC 2.6.1.42
   2-Oxoglutarate + L-Isoleucine ⇌ (S)-3-Methyl-2-oxopentanoate + L-Glutamate  (cytosol)
   Genes: WP_043605349.1 or WP_081978440.1

11. Leucine transaminase, EC 2.6.1.67
   2-Oxoglutarate + L-Leucine ⇌ 4-Methyl-2-oxopentanoate + L-Glutamate  (cytosol)
   Genes: WP_043605349.1 or WP_081978440.1

12. 3-isopropylmalate dehydrogenase, EC 1.1.1.85
   3-Carboxy-2-hydroxy-4-methylpentanoate + NAD+ → 3-Carboxy-4-methyl-2-oxopentanoate + H+ + NADH  (cytosol)
   Genes: WP_043605393.1

13. 2-Oxo-4-methyl-3-carboxypentanoate decarboxylation, EC 1.1.1.85
   3-Carboxy-4-methyl-2-oxopentanoate + H+ → 4-Methyl-2-oxopentanoate + CO2  (cytosol)
   Genes: none (spontaneous)

14. 3-isopropylmalate dehydratase, EC 4.2.1.33
   3-Carboxy-2-hydroxy-4-methylpentanoate ⇌ 2-Isopropylmaleate + H2O  (cytosol)
   Genes: WP_043607544.1 and WP_043607545.1

15. L-threonine deaminase, EC 4.3.1.19
   L-Threonine → 2-Oxobutanoate + Ammonium  (cytosol)
   Genes: WP_043602563.1 or WP_043605626.1

16. 2-aceto-2-hydroxybutanoate synthase, EC 2.2.1.6
   2-Oxobutanoate + H+ + Pyruvate → (S)-2-Aceto-2-hydroxybutanoate + CO2  (cytosol)

17. Ketol-acid reductoisomerase (2-Acetolactate), EC 1.1.1.86
   (S)-2-Aceto-2-hydroxybutanoate + H+ + NADPH ⇌ (R)-2,3-Dihydroxy-3-methylpentanoate + NADP+  (cytosol)
   Genes: WP_043605351.1

18. Dihydroxy-acid dehydratase (2,3-dihydroxy-3-methylpentanoate), EC 4.2.1.9
   (R)-2,3-Dihydroxy-3-methylpentanoate → (S)-3-Methyl-2-oxopentanoate + H2O  (cytosol)
   Genes: WP_043602229.1

Genes: WP_043605354.1, WP_043605357.1, WP_043608383.1, WP_043602229.1, WP_052426122.1, WP_043605349.1, WP_081978440.1, WP_043605393.1, WP_043607544.1, WP_043607545.1, WP_043603904.1, WP_043605346.1, WP_043605351.1, WP_043602563.1, WP_043605626.1